Organism: Ferrovum myxofaciens. Proteins placed by automatic annotation (unreviewed entries).

Member: 3-hydroxyacyl-CoA dehydrogenase (EC 1.1.1.35). Genes: fadN (FEMY_01780, A0A859A611)
  a (3S)-3-hydroxyacyl-CoA + NAD(+) = a 3-oxoacyl-CoA + NADH + H(+) [RHEA:22432]

Pathway: fatty acid beta-oxidation (lipid metabolism) in Ferrovum myxofaciens.
